Fatty acids biosynthesis in Tepidibacter 8C15b

Genome GCF_934924865.1 (Clostridia); 13 of 15 orthologous groups present.

- AccA, Acetyl-CoA carboxylase alpha subunit (COG0825; EC 6.4.1.2): M2214_RS09220 (WP_248476505.1, 315 aa)
  hydrogencarbonate + acetyl-CoA + ATP = malonyl-CoA + ADP + phosphate + H(+)
- AccB, Biotin carboxyl carrier protein (COG0511): M2214_RS00310 (WP_248481564.1, 137 aa), M2214_RS09235 (WP_248476524.1, 150 aa)
- AccD, Acetyl-CoA carboxylase beta subunit (COG0777; EC 6.4.1.2): M2214_RS09225 (WP_248476519.1, 283 aa)
  hydrogencarbonate + acetyl-CoA + ATP = malonyl-CoA + ADP + phosphate + H(+)
- FabD, Malonyl CoA-acyl carrier protein transacylase (COG0331; EC 2.3.1.39): M2214_RS05285 (WP_248483522.1, 317 aa)
  holo-[ACP] + malonyl-CoA = malonyl-[ACP] + CoA
- FabH, 3-oxoacyl-[acyl-carrier-protein] synthase III (COG0332; EC 2.3.1.41;EC 2.3.1.180): M2214_RS05275 (WP_248484774.1, 311 aa), M2214_RS13570 (WP_248479653.1, 336 aa)
  a fatty acyl-[ACP] + malonyl-[ACP] + H(+) = a 3-oxoacyl-[ACP] + holo-[ACP] + CO2; malonyl-[ACP] + acetyl-CoA + H(+) = 3-oxobutanoyl-[ACP] + CO2 + CoA
- FabG, 3-oxoacyl-[acyl-carrier-protein] reductase (COG1028; EC 1.1.1.100): M2214_RS05290 (WP_248483524.1, 249 aa)
  a (3R)-hydroxyacyl-[ACP] + NADP(+) = a 3-oxoacyl-[ACP] + NADPH + H(+)
- FabA, 3-hydroxymyristoyl/3-hydroxydecanoyl-[acyl carrier protein] dehydratase (COG0764; EC 4.2.1.59): M2214_RS00620 (WP_248481642.1, 143 aa)
  a (3R)-hydroxyacyl-[ACP] = a (2E)-enoyl-[ACP] + H2O
- FabB, 3-oxoacyl-[acyl-carrier-protein] synthase (COG0304; EC 2.3.1.41): M2214_RS05300 (WP_248483528.1, 412 aa)
  a fatty acyl-[ACP] + malonyl-[ACP] + H(+) = a 3-oxoacyl-[ACP] + holo-[ACP] + CO2
- PaaJ, Acetyl-CoA acetyltransferase (COG0183; EC 2.3.1.9): M2214_RS11645 (WP_248478246.1, 392 aa), M2214_RS12235 (WP_248478722.1, 381 aa), M2214_RS16110 (WP_248481060.1, 512 aa)
  2 acetyl-CoA = acetoacetyl-CoA + CoA
- FadB, 3-hydroxyacyl-CoA dehydrogenase (COG1250; EC 1.1.1.35): M2214_RS11650 (WP_248478248.1, 279 aa)
  a (3S)-3-hydroxyacyl-CoA + NAD(+) = a 3-oxoacyl-CoA + NADH + H(+)
- CaiD, Enoyl-CoA hydratase/carnithine racemase (COG1024; EC 4.2.1.17;EC 4.2.1.149): M2214_RS06495 (WP_248483963.1, 551 aa), M2214_RS11655 (WP_248478250.1, 255 aa)
  (1) a 4-saturated-(3S)-3-hydroxyacyl-CoA = a (3E)-enoyl-CoA + H2O. (2) a (3S)-3-hydroxyacyl-CoA = a (2E)-enoyl-CoA + H2O; (R)-carnitinyl-CoA = crotonobetainyl-CoA + H2O
- CaiA, Acyl-CoA dehydrogenase (COG1960; EC 1.3.99.-): M2214_RS02775 (WP_248482597.1, 379 aa)
- AcpP, Acyl carrier protein (COG0236): M2214_RS05295 (WP_248483526.1, 74 aa), M2214_RS12165 (WP_248478638.1, 75 aa)
Not found in this genome: AccC (COG0439), FabI (COG0623)
